Hexose metabolism in Musca domestica

Class: Carbohydrate metabolism. Proteins placed by automatic annotation (unreviewed entries).

Member: aldose 1-epimerase (EC 5.1.3.3). Genes: T1PFX2, T1PFY0
  alpha-D-glucose = beta-D-glucose [RHEA:10264]
  alpha-D-galactose = beta-D-galactose [RHEA:28675]
Member: hexokinase (EC 2.7.1.1); glucokinase (EC 2.7.1.2). Genes: T1P9K4, T1PGI1
  D-glucose + ATP = D-glucose 6-phosphate + ADP + H(+) [RHEA:17825]
  a D-hexose + ATP = a D-hexose 6-phosphate + ADP + H(+) [RHEA:22740]
  D-fructose + ATP = D-fructose 6-phosphate + ADP + H(+) [RHEA:16125]
  D-mannose + ATP = D-mannose 6-phosphate + ADP + H(+) [RHEA:11028]
